L-phenylalanine degradation in Nocardioides guangzhouensis

Class: Amino-acid degradation. Proteins placed by automatic annotation (unreviewed entries).

Other members. Genes: fahA (EKO23_23695, A0A4Q4Z1B4)
